Organism: Zea mays CML69
Source: MaizeGDB_E2P2_CML69 E2P2 pathway table (computationally predicted pathway/genome database)
The source copy stores no step order; order and directions below are inferred from shared metabolites.

Reactions in order:
1. H+ + pyruvate + D-glyceraldehyde 3-phosphate => 1-deoxy-D-xylulose 5-phosphate + CO2 (EC 2.2.1.7)
   enzyme: 1-deoxy-D-xylulose-5-phosphate synthase, encoded by Zm00020ab291960, Zm00020ab306300, Zm00020ab383160
2. 1-deoxy-D-xylulose 5-phosphate + NADPH + H+ => 2-C-methyl-D-erythritol 4-phosphate + NADP+ (EC 1.1.1.267)
   enzyme: 1-deoxy-D-xylulose-5-phosphate reductoisomerase, encoded by Zm00020ab127530, Zm00020ab306300, Zm00020ab339090
3. H+ + 2-C-methyl-D-erythritol 4-phosphate + CTP => 4-(cytidine 5'-diphospho)-2-C-methyl-D-erythritol + diphosphate (EC 2.7.7.60)
   enzyme: 2-C-methyl-D-erythritol 4-phosphate cytidylyltransferase, encoded by Zm00020ab146700, Zm00020ab371010
4. 4-(cytidine 5'-diphospho)-2-C-methyl-D-erythritol + ATP => H+ + 2-phospho-4-(cytidine 5'-diphospho)-2-C-methyl-D-erythritol + ADP (EC 2.7.1.148)
   enzyme: 4-(cytidine 5'-diphospho)-2-C-methyl-D-erythritol kinase, encoded by Zm00020ab151920
5. 2-phospho-4-(cytidine 5'-diphospho)-2-C-methyl-D-erythritol => 2-C-methyl-D-erythritol-2,4-cyclodiphosphate + CMP (EC 4.6.1.12)
   enzyme: 2-C-methyl-D-erythritol 2,4-cyclodiphosphate synthase, encoded by Zm00020ab031180, Zm00020ab189590, Zm00020ab253980
6. (E)-4-hydroxy-3-methylbut-2-en-1-yl diphosphate + 2 reduced ferredoxin [iron-sulfur] cluster + 2 H+ => prenyl diphosphate + 2 oxidized ferredoxin [iron-sulfur] cluster + H2O (EC 1.17.7.4)
   enzyme: 4-hydroxy-3-methylbut-2-enyl diphosphate reductase, encoded by Zm00020ab056790
7. prenyl diphosphate <=> 3-methylbut-3-en-1-yl diphosphate (EC 5.3.3.2)
   enzyme: isopentenyl-diphosphate Delta-isomerase, encoded by Zm00020ab194990, Zm00020ab292230, Zm00020ab328080, Zm00020ab354180

Genes (16): Zm00020ab291960, Zm00020ab306300, Zm00020ab383160, Zm00020ab127530, Zm00020ab339090, Zm00020ab146700, Zm00020ab371010, Zm00020ab151920, Zm00020ab031180, Zm00020ab189590, Zm00020ab253980, Zm00020ab056790, Zm00020ab194990, Zm00020ab292230, Zm00020ab328080, Zm00020ab354180

Pathway name: methylerythritol phosphate pathway I

Identifier: NONMEVIPP-PWY
Synonyms: nonmevalonate isopentenyl diphosphate biosynthesis; methylerythritol phosphate degradation; MEP degradation; deoxyxylulose phosphate pathway; DOXP pathway; Rohmer pathway; isopentenyl diphosphate biosynthesis -- mevalonate-independent; nonmevalonate isoprenoid pathway; MEP pathway
Pathway class: Methylerythritol Phosphate Pathways
Linked pathways: 3-methylbut-3-en-1-yl diphosphate -> geranyl diphosphate biosynthesis -> Polyprenyl Biosynthesis; prenyl diphosphate -> geranyl diphosphate biosynthesis; D-glyceraldehyde 3-phosphate -> Glycolysis; pyruvate -> Glycolysis
Evidence in the reference record: experimental

Summary (from the reference record of this pathway):
General Information: The biosynthesis of isopentenyl diphosphate (IPP) occurs via two distinct routes: the mevalonate pathway I (MVA pathway) and the methylerythritol phosphate pathway I (MEP pathway, this pathway). In the former, IPP is synthesized from the condensation of three acetyl-CoA molecules; in contrast, in the MEP pathway IPP is synthesized via the condensation of pyruvate and D-glyceraldehyde 3-phosphate. For many years, the MVA pathway was considered to be the sole source of IPP in all living organisms, however, several inconsistencies led to the discovery of the MEP pathway in bacteria and plants. In plants the MVA pathway is located in the cytosol whilst the MEP pathway is found in plastids. In addition to the plastids of plants, the MEP pathway is present in many bacteria. However, it is not present in mammals.
